Regulon: Csa14g044030 targets
Species: Camelina sativa
Database: PlantRegMap
Method: promoter motif matches that lie in conserved elements or pass the FunTFBS conservation filter

Targets with a functional binding site (FunTFBS) (300):
Csa11g092570, Csa05g088720, Csa08g006520, Csa08g005000, Csa01g030720, Csa01g027540, Csa09g067910, Csa04g039300, Csa01g025600, Csa04g055600, Csa09g071700, Csa05g002870, Csa18g025720, Csa17g009140, Csa09g010010, Csa07g003050, Csa11g100310, Csa17g094370, Csa19g050740, Csa20g026020, Csa06g021300, Csa07g032530, Csa05g018790, Csa16g035290, Csa19g057870,
Csa06g034350, Csa12g005000, Csa13g033760, Csa18g022250, Csa11g061450, Csa09g048050, Csa14g008460, Csa12g009140, Csa06g016660, Csa05g002120, Csa18g035970, Csa16g047240, Csa11g039970, Csa14g058710, Csa14g008890, Csa18g029070, Csa03g015550, Csa17g026200, Csa14g037710, Csa18g003940, Csa07g003250, Csa15g044490, Csa18g022700, Csa01g023300, Csa09g067860,
Csa13g043250, Csa14g025610, Csa09g075930, Csa20g017530, Csa11g019360, Csa10g051450, Csa15g036960, Csa09g088960, Csa03g061160, Csa08g010120, Csa18g024080, Csa05g095800, Csa06g009490, Csa16g046420, Csa19g036590, Csa19g058500, Csa14g025600, Csa15g052960, Csa01g017980, Csa00532s170, Csa11g017890, Csa19g004650, Csa03g033310, Csa11g082950, Csa11g018500,
Csa12g042630, Csa16g025520, Csa07g044220, Csa13g050410, Csa12g025500, Csa16g004490, Csa11g053830, Csa16g043680, Csa07g050400, Csa20g002290, Csa04g007560, Csa10g026740, Csa14g030770, Csa09g077160, Csa18g022260, Csa17g088160, Csa15g017450, Csa12g061770, Csa08g035190, Csa14g064500, Csa19g031850, Csa16g041960, Csa02g006080, Csa20g080640, Csa07g007960,
Csa16g035030, Csa03g013120, Csa16g015920, Csa10g007690, Csa11g033080, Csa12g011610, Csa07g004570, Csa05g052250, Csa08g035200, Csa04g045160, Csa17g083110, Csa04g047800, Csa16g049160, Csa17g043730, Csa18g032020, Csa12g056870, Csa07g057770, Csa02g055410, Csa19g024330, Csa01g023250, Csa03g014180, Csa02g044750, Csa03g028950, Csa02g043250, Csa08g035170,
Csa06g046790, Csa11g094100, Csa20g066350, Csa18g010410, Csa17g010880, Csa11g082960, Csa10g044470, Csa15g035960, Csa03g031950, Csa09g091790, Csa04g030600, Csa09g042810, Csa04g044690, Csa03g027430, Csa14g008880, Csa01g030680, Csa17g009060, Csa17g034310, Csa07g054790, Csa16g043440, Csa14g030760, Csa11g099370, Csa11g065880, Csa04g063610, Csa14g059250,
Csa07g010970, Csa20g071260, Csa11g012270, Csa10g009050, Csa06g047060, Csa03g055240, Csa00595s010, Csa02g055620, Csa18g022500, Csa07g019760, Csa17g010870, Csa02g047700, Csa12g007550, Csa10g016990, Csa06g037550, Csa17g014390, Csa20g021270, Csa11g033210, Csa19g031590, Csa12g061420, Csa06g030590, Csa15g050380, Csa20g021030, Csa20g078210, Csa01g003410,
Csa08g061670, Csa09g005500, Csa09g005510, Csa02g065100, Csa17g043110, Csa13g007450, Csa07g016330, Csa02g059310, Csa08g050600, Csa01g012030, Csa09g093790, Csa04g030650, Csa17g026190, Csa19g006260, Csa15g038260, Csa05g020880, Csa19g018380, Csa02g043280, Csa11g084750, Csa10g016410, Csa19g020970, Csa02g043240, Csa01g002130, Csa20g049190, Csa11g037060,
Csa19g015060, Csa12g062780, Csa18g018770, Csa09g078580, Csa12g056860, Csa11g078670, Csa05g080090, Csa18g031750, Csa05g029310, Csa16g031430, Csa09g092870, Csa09g063010, Csa11g053290, Csa13g017560, Csa11g087410, Csa02g057600, Csa14g036150, Csa02g049210, Csa08g006790, Csa18g003920, Csa16g005490, Csa04g009350, Csa05g035250, Csa02g047690, Csa12g057810,
Csa02g061890, Csa10g044780, Csa02g067100, Csa02g055600, Csa14g006670, Csa02g022890, Csa13g002090, Csa16g037870, Csa10g009060, Csa11g037070, Csa08g061520, Csa14g032150, Csa18g032680, Csa17g018480, Csa13g022680, Csa05g005900, Csa03g056860, Csa10g021360, Csa02g055300, Csa15g002270, Csa11g083430, CRF5, Csa17g039350, Csa18g022490, Csa15g076830,
Csa15g019930, Csa20g011550, Csa19g031840, Csa07g060750, Csa07g044550, Csa19g033890, Csa05g092200, Csa08g012270, Csa11g013510, Csa11g087450, Csa19g005950, Csa13g043240, Csa16g030550, Csa03g010900, Csa12g025880, Csa03g033750, Csa02g045180, Csa02g052040, Csa14g011210, Csa10g044960, Csa02g075700, Csa12g026190, Csa10g031590, Csa09g001280, Csa01g022810,
Csa03g047200, Csa02g055610, Csa11g009970, Csa14g007040, Csa01g041400, Csa18g025710, Csa07g058640, Csa02g026920, Csa04g066140, Csa15g029420, Csa02g064490, Csa12g053230, Csa16g032020, Csa01g023240, Csa18g025550, Csa16g037940, Csa19g031580, Csa04g052070, Csa06g020560, Csa20g030300, Csa04g022700, Csa13g053830, Csa17g010310, Csa18g009570, Csa11g070480
